A KEGG organism pathway
Organism: Ipomoea triloba (trilobed morning glory) (Eukaryotes > Plants > Eudicots > Morning-glory family)
Derived from the reference map by orthology, which does not show that the pathway is active here.

## Genes
* 116018985: polyubiquitin [K08770]
* 116021635: polyubiquitin [K08770]
* 116011352: polyubiquitin [K08770]
* 116015739: polyubiquitin-B-like [K08770]
* 116022666: polyubiquitin-like [K08770]
* 116031619: ubiquitin-60S ribosomal protein L40 [K02927]
* 116019566: ubiquitin-like [K02927]
* 116019849: ubiquitin-60S ribosomal protein L40 isoform X1 [K02927]
* 116026722: ubiquitin-60S ribosomal protein L40 isoform X1 [K02927]
* 115999499: ubiquitin-60S ribosomal protein L40 [K02927]
* 115999992: ubiquitin-60S ribosomal protein L40 [K02927]
* 116002059: ubiquitin-40S ribosomal protein S27a [K02977]
* 116015069: ubiquitin-40S ribosomal protein S27a-like [K02977]
* 116016397: ubiquitin-40S ribosomal protein S27a [K02977]
* 116016798: ubiquitin-activating enzyme E1 1 [K03178; EC 6.2.1.45]
* 116026160: ubiquitin-activating enzyme E1 1-like isoform X1 [K03178; EC 6.2.1.45]
* 116029131: ubiquitin-activating enzyme E1 1-like isoform X1 [K03178; EC 6.2.1.45]
* 116016649: SUMO-activating enzyme subunit 1A-like [K10684; EC 6.2.1.45]
* 116030231: SUMO-activating enzyme subunit 2-like [K10685; EC 6.2.1.45]
* 116015726: SUMO-activating enzyme subunit 2-like [K10685; EC 6.2.1.45]
* 116002925: NEDD8-activating enzyme E1 catalytic subunit [K10686; EC 6.2.1.64]
* 116020993: ubiquitin-conjugating enzyme E2 2-like [K10573; EC 2.3.2.23]
* 116010360: ubiquitin-conjugating enzyme E2 2 isoform X1 [K10573; EC 2.3.2.23]
* 116013389: ubiquitin-conjugating enzyme E2 2 [K10573; EC 2.3.2.23]
* 116025076: probable ubiquitin-conjugating enzyme E2 C [K06688; EC 2.3.2.23]
* 116025821: ubiquitin-conjugating enzyme E2 20-like [K06688; EC 2.3.2.23]
* 116002084: ubiquitin-conjugating enzyme E2 28 [K06689; EC 2.3.2.23]
* 116017156: ubiquitin-conjugating enzyme E2 28-like [K06689; EC 2.3.2.23]
* 116020638: ubiquitin-conjugating enzyme E2 5B-like [K06689; EC 2.3.2.23]
* 116024074: ubiquitin-conjugating enzyme E2 4-like [K06689; EC 2.3.2.23]
* 115997359: ubiquitin-conjugating enzyme E2 28-like [K06689; EC 2.3.2.23]
* 116029133: ubiquitin-conjugating enzyme E2 28-like [K06689; EC 2.3.2.23]
* 116016471: ubiquitin-conjugating enzyme E2 28-like [K06689; EC 2.3.2.23]
* 116024705: ubiquitin-conjugating enzyme E2-17 kDa-like [K06689; EC 2.3.2.23]
* 116025385: ubiquitin-conjugating enzyme E2-17 kDa [K06689; EC 2.3.2.23]
* 116032180: ubiquitin-conjugating enzyme E2 28-like [K06689; EC 2.3.2.23]
* 116019749: ubiquitin-conjugating enzyme E2 10 [K06689; EC 2.3.2.23]
* 116013243: ubiquitin-conjugating enzyme E2 28-like [K06689; EC 2.3.2.23]
* 116024746: constitutive photomorphogenesis protein 10 [K20217; EC 2.3.2.23]
* 116019163: ubiquitin-conjugating enzyme E2 7-like [K10575; EC 2.3.2.23]
* 116011821: ubiquitin-conjugating enzyme E2 7 [K10575; EC 2.3.2.23]
* 116000335: ubiquitin-conjugating enzyme E2 7-like [K10575; EC 2.3.2.23]
* 115997251: ubiquitin-conjugating enzyme E2-23 kDa-like isoform X1 [K10576; EC 2.3.2.23]
* 115997485: ubiquitin-conjugating enzyme E2-23 kDa-like [K10576; EC 2.3.2.23]
* 116000253: ubiquitin-conjugating enzyme E2-23 kDa-like isoform X1 [K10576; EC 2.3.2.23]
* 116000298: ubiquitin-conjugating enzyme E2 4-like [K10576; EC 2.3.2.23]
* 116016604: ubiquitin-conjugating enzyme E2-23 kDa-like [K10576; EC 2.3.2.23]
* 116018874: SUMO-conjugating enzyme SCE1-like [K10577]
* 115997922: SUMO-conjugating enzyme SCE1 [K10577]
* 116027142: SUMO-conjugating enzyme SCE1-like [K10577]
* 115999683: SUMO-conjugating enzyme UBC9-like [K10577]
* 116003119: ubiquitin-conjugating enzyme E2 32 [K10578; EC 2.3.2.23]
* 116021817: ubiquitin-conjugating enzyme E2 34-like [K04554; EC 2.3.2.23]
* 115997549: ubiquitin-conjugating enzyme E2 34-like [K04554; EC 2.3.2.23]
* 116016454: ubiquitin-conjugating enzyme E2 27 [K04649; EC 2.3.2.23]
* 115998571: NEDD8-conjugating enzyme Ubc12-like [K10579; EC 2.3.2.34]
* 116014217: NEDD8-conjugating enzyme Ubc12-like [K10579; EC 2.3.2.34]
* 116027853: NEDD8-conjugating enzyme Ubc12 [K10579; EC 2.3.2.34]
* 116021679: ubiquitin-conjugating enzyme E2 36 [K10580; EC 2.3.2.23]
* 116007941: ubiquitin-conjugating enzyme E2 36-like [K10580; EC 2.3.2.23]
* 116011034: ubiquitin-conjugating enzyme E2 36 [K10580; EC 2.3.2.23]
* 116032082: probable ubiquitin-conjugating enzyme E2 24 [K10581; EC 2.3.2.24]
* 116020269: putative ubiquitin-conjugating enzyme E2 38 [K10581; EC 2.3.2.24]
* 116010422: probable ubiquitin-conjugating enzyme E2 26 [K10581; EC 2.3.2.24]
* 116029149: probable ubiquitin-conjugating enzyme E2 23 [K10581; EC 2.3.2.24]
* 116011150: putative ubiquitin-conjugating enzyme E2 38 isoform X1 [K10581; EC 2.3.2.24]
* 116021219: putative ubiquitin-conjugating enzyme E2 39 [K10581; EC 2.3.2.24]
* 116005576: ubiquitin-conjugating enzyme E2 22-like [K10583; EC 2.3.2.23]
* 116028574: ubiquitin-conjugating enzyme E2 22-like [K10583; EC 2.3.2.23]
* 116018744: probable ubiquitin-conjugating enzyme E2 16 [K10688; EC 2.3.2.23, 2.3.2.25]
* 116000987: probable ubiquitin-conjugating enzyme E2 18 [K10688; EC 2.3.2.23, 2.3.2.25]
* 116019632: E3 ubiquitin-protein ligase UPL7 isoform X1 [K10588; EC 2.3.2.26]
* 116002211: E3 ubiquitin-protein ligase UPL6 [K10589; EC 2.3.2.26]
* 116032094: E3 ubiquitin-protein ligase UPL3-like [K10590; EC 2.3.2.26]
* 116015112: E3 ubiquitin-protein ligase UPL4 isoform X1 [K10590; EC 2.3.2.26]
* 116030003: E3 ubiquitin-protein ligase UPL3 [K10590; EC 2.3.2.26]
* 116023301: E3 ubiquitin-protein ligase UPL1-like [K10592; EC 2.3.2.26]
* 116027895: E3 ubiquitin-protein ligase UPL2-like [K10592; EC 2.3.2.26]
* 116012781: probable ubiquitin conjugation factor E4 [K10597; EC 2.3.2.27]
* 116017018: E3 ubiquitin-protein ligase CHIP isoform X1 [K09561; EC 2.3.2.27]
* 116003800: E3 ubiquitin-protein ligase CHIP-like isoform X1 [K09561; EC 2.3.2.27]
* 116012547: peptidyl-prolyl cis-trans isomerase CYP65 [K10598; EC 5.2.1.8]
* 116003074: pre-mRNA-processing factor 19-like [K10599; EC 2.3.2.27]
* 116014817: pre-mRNA-processing factor 19-like [K10599; EC 2.3.2.27]
* 116016764: E3 ubiquitin-protein ligase SINAT2-like [K04506; EC 2.3.2.27]
* 116020927: E3 ubiquitin-protein ligase SINAT5-like [K04506; EC 2.3.2.27]
* 115997292: E3 ubiquitin-protein ligase DIS1 [K04506; EC 2.3.2.27]
* 116013861: E3 ubiquitin-protein ligase SINAT3-like [K04506; EC 2.3.2.27]
* 115999023: E3 ubiquitin-protein ligase SINAT5-like [K04506; EC 2.3.2.27]
* 116000405: E3 ubiquitin-protein ligase SINA-like 7 [K04506; EC 2.3.2.27]
* 116016587: E3 ubiquitin-protein ligase DIS1-like [K04506; EC 2.3.2.27]
* 116029290: E3 ubiquitin-protein ligase SINAT2-like isoform X1 [K04506; EC 2.3.2.27]
* 116019020: WD repeat-containing protein RUP2-like [K10143; EC 2.3.2.27]
* 116032284: E3 ubiquitin-protein ligase COP1-like [K10143; EC 2.3.2.27]
* 115996774: E3 ubiquitin-protein ligase COP1 [K10143; EC 2.3.2.27]
* 115998422: WD repeat-containing protein RUP2-like isoform X1 [K10143; EC 2.3.2.27]
* 116004836: E3 ubiquitin-protein ligase MIEL1-like [K10144; EC 2.3.2.27]
* 116032872: E3 ubiquitin-protein ligase MIEL1 [K10144; EC 2.3.2.27]
* 116020530: probable E3 ubiquitin-protein ligase RZFP34 isoform X1 [K10144; EC 2.3.2.27]
* 116006433: E3 ubiquitin-protein ligase RZFP34-like [K10144; EC 2.3.2.27]
* 116025254: E3 ubiquitin-protein ligase RZFP34-like [K10144; EC 2.3.2.27]
* 116016288: E3 ubiquitin-protein ligase MIEL1-like [K10144; EC 2.3.2.27]
* 116031449: E4 SUMO-protein ligase PIAL2-like isoform X1 [K04706; EC 2.3.2.-]
* 116027412: E4 SUMO-protein ligase PIAL2-like isoform X1 [K04706; EC 2.3.2.-]
* 115999812: E4 SUMO-protein ligase PIAL2-like isoform X1 [K04706; EC 2.3.2.-]
* 116019287: ERAD-associated E3 ubiquitin-protein ligase HRD1B-like [K10601; EC 2.3.2.27]
* 115999712: ERAD-associated E3 ubiquitin-protein ligase HRD1B-like [K10601; EC 2.3.2.27]
* 116012540: E3 ubiquitin-protein ligase FANCL isoform X1 [K10606; EC 2.3.2.27]
* 116019189: RING-box protein 1a [K03868; EC 2.3.2.32]
* 116012189: RING-box protein 1a-like [K03868; EC 2.3.2.32]
* 115999746: RING-box protein 1a-like [K03868; EC 2.3.2.32]
* 116001963: cullin-1 isoform X1 [K03347]
* 116010400: cullin-1-like isoform X1 [K03347]
* 116024615: cullin-1-like [K03347]
* 116004576: cullin-1-like [K03347]
* 116030820: SKP1-like protein 1A [K03094]
* 116017539: SKP1-like protein 1A [K03094]
* 116017672: SKP1-like protein 1A [K03094]
* 116017715: SKP1-like protein 1A [K03094]
* 116019794: SKP1-like protein 1A [K03094]
* 116033714: SKP1-like protein 1A [K03094]
* 116033817: SKP1-like protein 11 [K03094]
* 116033979: SKP1-like protein 11 [K03094]
* 116021685: SKP1-like protein 1A [K03094]
* 116013043: SKP1-like protein 1A [K03094]
* 116013756: SKP1-like protein 1A [K03094]
* 116013991: SKP1-like protein 1A [K03094]
* 116027989: SKP1-like protein 1A [K03094]
* 116029135: SKP1-like protein 20 [K03094]
* 116000497: SKP1-like protein 1A [K03094]
* 116000918: SKP1-like protein 1 [K03094]
* 116001097: SKP1-like protein 11 [K03094]
* 116029359: SKP1-like protein 1A [K03094]
* 116018851: F-box protein SKP2A-like [K03875]
* 116003835: elongin-C [K03872]
* 115996234: uncharacterized protein LOC115996234 isoform X1 [K03873]
* 116019771: cullin-3A-like [K03869]
* 116025136: cullin-3A-like [K03869]
* 116012396: cullin-3A-like [K03869]
* 115999084: cullin-3A-like [K03869]
* 116031534: cullin-4-like [K10609]
* 116026602: cullin-4-like isoform X1 [K10609]
* 116032042: DNA damage-binding protein 1-like [K10610]
* 116024088: DNA damage-binding protein 1 [K10610]
* 116017339: protein DAMAGED DNA-BINDING 2 [K10140]
* 116022776: WD repeat-containing protein ATCSA-1 [K10570]
* 116007161: light-mediated development protein DET1 [K10571]
* 116000094: anaphase-promoting complex subunit 2 [K03349]
* 116019572: cell division cycle 20.1, cofactor of APC complex-like [K03363]
* 116019573: cell division cycle 20.1, cofactor of APC complex-like [K03363]
* 116019600: cell division cycle 20.4, cofactor of APC complex-like [K03363]
* 116010144: cell division cycle 20.1, cofactor of APC complex-like [K03363]
* 115998171: cell division cycle 20.1, cofactor of APC complex-like [K03363]
* 116014969: cell division cycle 20.1, cofactor of APC complex-like [K03363]
* 116028696: cell division cycle 20.1, cofactor of APC complex-like [K03363]
* 115998306: protein FIZZY-RELATED 3 [K03364]
* 116027336: protein FIZZY-RELATED 2-like [K03364]
* 115999114: anaphase-promoting complex subunit 1 [K03348]
* 115996847: cell division cycle protein 27 homolog B [K03350]
* 116028360: anaphase-promoting complex subunit 4 isoform X1 [K03351]
* 116022993: anaphase-promoting complex subunit 5 [K03352]
* 116006114: anaphase-promoting complex subunit 6-like [K03353]
* 116007282: anaphase-promoting complex subunit 6 [K03353]
* 116014776: anaphase-promoting complex subunit 7 [K03354]
* 116007594: anaphase-promoting complex subunit 8-like [K03355]
* 116022821: anaphase-promoting complex subunit 8-like [K03355]
* 116019397: anaphase-promoting complex subunit 10-like [K03357]
* 116020025: anaphase-promoting complex subunit 10-like [K03357]
* 115995622: anaphase-promoting complex subunit 10 isoform X1 [K03357]

The pathway described above: Ubiquitin mediated proteolysis - Ipomoea triloba (trilobed morning glory)
KEGG pathway itr04120
Class: Genetic Information Processing > Folding, sorting and degradation
